Pathway: Folate biosynthesis - Chlorella variabilis
KEGG pathway cvr00790
Organism: Chlorella variabilis (Eukaryotes > Plants > Green algae > Trebouxiophyceae)
Genes are placed on KEGG's reference pathway by orthology. The organism may not use every step.
Class: Metabolism > Metabolism of cofactors and vitamins

Tetrahydrofolate biosynthesis, GTP => THF (module M00126, partly present):
1. GTP => Formamidopyrimidine nucleoside triphosphate. GTP + H2O <=> Formamidopyrimidine nucleoside triphosphate (R00428, EC 3.5.4.16). Catalysed by GTP cyclohydrolase IA: CHLNCDRAFT_11954.
2. Formamidopyrimidine nucleoside triphosphate => 2,5-Diaminopyrimidine nucleoside triphosphate. Formamidopyrimidine nucleoside triphosphate + H2O <=> 2,5-Diaminopyrimidine nucleoside triphosphate + Formate (R05046, EC 3.5.4.16). Catalysed by GTP cyclohydrolase IA: CHLNCDRAFT_11954.
3. 2,5-Diaminopyrimidine nucleoside triphosphate <=> 2,5-Diamino-6-(5'-triphosphoryl-3',4'-trihydroxy-2'-oxopentyl)-amino-4-oxopyrimidine (R05048, EC 3.5.4.16). Catalysed by GTP cyclohydrolase IA: CHLNCDRAFT_11954.
4. 2,5-Diamino-6-(5'-triphosphoryl-3',4'-trihydroxy-2'-oxopentyl)-amino-4-oxopyrimidine => 7,8-Dihydroneopterin 3'-triphosphate. 7,8-Dihydroneopterin 3'-triphosphate + H2O <=> 2,5-Diamino-6-(5'-triphosphoryl-3',4'-trihydroxy-2'-oxopentyl)-amino-4-oxopyrimidine (R04639, EC 3.5.4.16). Catalysed by GTP cyclohydrolase IA: CHLNCDRAFT_11954.
5. 7,8-Dihydroneopterin 3'-triphosphate => Dihydroneopterin phosphate. Reaction R04638. No gene is listed for this step.
6. Dihydroneopterin phosphate => 7,8-Dihydroneopterin. Reaction R04621. No gene is listed for this step.
7. 7,8-Dihydroneopterin => 6-(Hydroxymethyl)-7,8-dihydropterin. 7,8-Dihydroneopterin <=> Glycolaldehyde + 6-(Hydroxymethyl)-7,8-dihydropterin (R03504, EC 4.1.2.25). Catalysed by 7,8-dihydroneopterin aldolase/epimerase/oxygenase: CHLNCDRAFT_14597.
8. 6-(Hydroxymethyl)-7,8-dihydropterin => 6-Hydroxymethyl-7,8-dihydropterin diphosphate. ATP + 6-(Hydroxymethyl)-7,8-dihydropterin <=> AMP + 6-Hydroxymethyl-7,8-dihydropterin diphosphate (R03503, EC 2.7.6.3). Catalysed by 2-amino-4-hydroxy-6-hydroxymethyldihydropteridine diphosphokinase / dihydropteroate synthase: CHLNCDRAFT_28666.
9. From the product of step 7: 6-(Hydroxymethyl)-7,8-dihydropterin => Dihydropteroate. 6-(Hydroxymethyl)-7,8-dihydropterin + 4-Aminobenzoate <=> Dihydropteroate + H2O (R03066, EC 2.5.1.15). Catalysed by 2-amino-4-hydroxy-6-hydroxymethyldihydropteridine diphosphokinase / dihydropteroate synthase: CHLNCDRAFT_28666.
10. From the product of step 8: 6-Hydroxymethyl-7,8-dihydropterin diphosphate => Dihydropteroate. 6-Hydroxymethyl-7,8-dihydropterin diphosphate + 4-Aminobenzoate <=> Diphosphate + Dihydropteroate (R03067, EC 2.5.1.15). Catalysed by 2-amino-4-hydroxy-6-hydroxymethyldihydropteridine diphosphokinase / dihydropteroate synthase: CHLNCDRAFT_28666.
11. Dihydropteroate => Dihydrofolate. ATP + Dihydropteroate + L-Glutamate <=> ADP + Orthophosphate + Dihydrofolate (R02237, EC 6.3.2.12, 6.3.2.17). Catalysed by folylpolyglutamate synthase: CHLNCDRAFT_7888; dihydrofolate synthase: CHLNCDRAFT_52299.
12. Dihydrofolate <=> Tetrahydrofolate. Tetrahydrofolate + NAD+ <=> Dihydrofolate + NADH + H+ (R00936, EC 1.5.1.3). Catalysed by dihydrofolate reductase / thymidylate synthase: CHLNCDRAFT_30873. Alternatively: Tetrahydrofolate + NADP+ <=> Dihydrofolate + NADPH + H+ (R00939, EC 1.5.1.3). Catalysed by dihydrofolate reductase / thymidylate synthase: CHLNCDRAFT_30873.

Molybdenum cofactor biosynthesis, GTP => molybdenum cofactor (module M00880, partly present):
1. GTP => (8S)-3',8-Cyclo-7,8-dihydroguanosine 5'-triphosphate. Reaction R09394. No gene is listed for this step.
2. (8S)-3',8-Cyclo-7,8-dihydroguanosine 5'-triphosphate => Precursor Z. (8S)-3',8-Cyclo-7,8-dihydroguanosine 5'-triphosphate + H2O <=> Precursor Z + Diphosphate (R11372, EC 4.6.1.17). Catalysed by cyclic pyranopterin monophosphate synthase: CHLNCDRAFT_138003.
3. Precursor Z => Molybdopterin. Precursor Z + 2 Thiocarboxy-[sulfur-carrier protein] <=> Molybdopterin + 2 Sulfur-carrier protein (R09395, EC 2.8.1.12). Catalysed by molybdopterin synthase catalytic subunit: CHLNCDRAFT_17589.
4. Molybdopterin => Adenylated molybdopterin. ATP + Molybdopterin <=> Diphosphate + Adenylated molybdopterin (R09726, EC 2.7.7.75). Catalysed by gephyrin: CHLNCDRAFT_58800.
5. Adenylated molybdopterin => Molybdoenzyme molybdenum cofactor. Adenylated molybdopterin + Molybdate <=> Molybdoenzyme molybdenum cofactor + AMP + H2O (R09735, EC 2.10.1.1). Catalysed by gephyrin: CHLNCDRAFT_58800.

Further reactions:
GTP => 2,5-Diamino-6-(5-phospho-D-ribosylamino)pyrimidin-4(3H)-one. GTP + 4 H2O <=> Formate + 2,5-Diamino-6-(5-phospho-D-ribosylamino)pyrimidin-4(3H)-one + 2 Orthophosphate (R00425, EC 3.5.4.25). Catalysed by 3,4-dihydroxy 2-butanone 4-phosphate synthase / GTP cyclohydrolase II: CHLNCDRAFT_24136.
7,8-Dihydroneopterin => 7,8-Dihydroxanthopterin. 7,8-Dihydroneopterin + Oxygen <=> 7,8-Dihydroxanthopterin + Formate + Glycolaldehyde (R11037, EC 1.13.11.81). Catalysed by 7,8-dihydroneopterin aldolase/epimerase/oxygenase: CHLNCDRAFT_14597.
7,8-Dihydroneopterin <=> 7,8-Dihydromonapterin (R11073, EC 5.1.99.8). Catalysed by 7,8-dihydroneopterin aldolase/epimerase/oxygenase: CHLNCDRAFT_14597.
Dihydrofolate <=> Folate. Dihydrofolate + NAD+ <=> Folate + NADH + H+ (R02235, EC 1.5.1.3). Catalysed by dihydrofolate reductase / thymidylate synthase: CHLNCDRAFT_30873.
Folate => Tetrahydrofolate. Tetrahydrofolate + 2 NAD+ <=> Folate + 2 NADH + 2 H+ (R00937, EC 1.5.1.3). Catalysed by dihydrofolate reductase / thymidylate synthase: CHLNCDRAFT_30873.
Tetrahydrofolate <=> THF-L-glutamate. ATP + Tetrahydrofolate + L-Glutamate <=> ADP + Orthophosphate + THF-L-glutamate (R00942, EC 6.3.2.17). Catalysed by folylpolyglutamate synthase: CHLNCDRAFT_7888.
Folate => Tetrahydrofolate. Tetrahydrofolate + 2 NADP+ <=> Folate + 2 NADPH + 2 H+ (R00940, EC 1.5.1.3). Catalysed by dihydrofolate reductase / thymidylate synthase: CHLNCDRAFT_30873.
Dihydrofolate <=> Folate. Dihydrofolate + NADP+ <=> Folate + NADPH + H+ (R02236, EC 1.5.1.3). Catalysed by dihydrofolate reductase / thymidylate synthase: CHLNCDRAFT_30873.
4a-Hydroxytetrahydrobiopterin => Dihydrobiopterin. 4a-Hydroxytetrahydrobiopterin <=> Dihydrobiopterin + H2O (R04734, EC 4.2.1.96). Catalysed by 4a-hydroxytetrahydrobiopterin dehydratase: CHLNCDRAFT_137157.
Molybdoenzyme molybdenum cofactor => Thio-molybdenum cofactor. Molybdoenzyme molybdenum cofactor + L-Cysteine + Reduced acceptor + H+ <=> Thio-molybdenum cofactor + L-Alanine + H2O + Acceptor (R11583, EC 2.8.1.9). Catalysed by molybdenum cofactor sulfurtransferase: CHLNCDRAFT_143919, CHLNCDRAFT_54300.
Chorismate => 4-Amino-4-deoxychorismate. Chorismate + L-Glutamine <=> 4-Amino-4-deoxychorismate + L-Glutamate (R01716, EC 2.6.1.85). Catalysed by para-aminobenzoate synthetase: CHLNCDRAFT_143187, CHLNCDRAFT_143188.
4-Amino-4-deoxychorismate => 4-Aminobenzoate. 4-Amino-4-deoxychorismate <=> 4-Aminobenzoate + Pyruvate (R05553, EC 4.1.3.38). Catalysed by 4-amino-4-deoxychorismate lyase: CHLNCDRAFT_52990.
THF-polyglutamate <=> THF-polyglutamate. ATP + THF-polyglutamate(n) + L-Glutamate <=> ADP + Orthophosphate + THF-polyglutamate(n+1) (R04241, EC 6.3.2.17). Catalysed by folylpolyglutamate synthase: CHLNCDRAFT_7888.
THF-polyglutamate => Tetrahydrofolate. THF-polyglutamate + (n-1) H2O <=> Tetrahydrofolate + (n-1) L-Glutamate (R04242, EC 3.4.19.9). Catalysed by gamma-glutamyl hydrolase: CHLNCDRAFT_133025, CHLNCDRAFT_52559.
